One subsystem of AGORA2 Pseudomonas aeruginosa PA7, a genome-scale metabolic model of Pseudomonas aeruginosa PA7, version 2.01: 28 reactions and 73 genes.
Reactions are grouped by the subsystem they have in other AGORA2 strains.

- 3,4-Dihydroxypyridine + O-Acetyl-L-serine ⇌ 3-(3,4-Dihydroxypyridin-1-yl)-L-alanine + Acetate + 2 H+ in the cytoplasm. O3-Acetyl-L-serine acetate-lyase (adding 3,4-dihydroxypyridin-1-yl), encoded by WP_003150869.1 or PSPA7_RS09440.
- L-aspartate + ATP → 4-Phospho-L-aspartate + ADP in the cytoplasm. aspartate kinase, irreversible, encoded by 381754.6.4393.peg.
- L-Aspartate 4-semialdehyde + NADP+ + phosphate ⇌ 4-Phospho-L-aspartate + H+ + NADPH in the cytoplasm. aspartate-semialdehyde dehydrogenase (EC 1.2.1.11), encoded by 381754.6.1754_2.peg or 381754.6.1936_2.peg or 381754.6.1937_2.peg.
- Choline sulfate + H2O → Choline + H+ + sulfate in the cytoplasm. Choline sulfate sulfohydrolase (EC 3.1.6.6), encoded by WP_003157288.1 or PSPA7_RS00155 or PSPA7_RS12570.
- Choline + NAD+ → betaine aldehyde + H+ + NADH in the cytoplasm. choline dehydrogenase (EC 1.1.1.-, 1.1.1.1), encoded by WP_012074653.1 or PSPA7_RS20960 or PSPA7_RS29360 or WP_012074282.1 or WP_012075569.1 or PSPA7_RS18585 or PSPA7_RS15700 or PSPA7_RS14115 or PSPA7_RS29635 or WP_012075750.1 or WP_003157533.1 or WP_012074339.1 or WP_012077818.1 or WP_012076815.1 or PSPA7_RS28295 or PSPA7_RS15165.
- betaine aldehyde + H2O + NAD+ → glycine betaine + 2 H+ + NADH in the cytoplasm. betaine-aldehyde dehydrogenase (EC 1.2.1.8), encoded by PSPA7_RS29365.
- betaine aldehyde + H2O + NADP+ → glycine betaine + 2 H+ + NADPH in the cytoplasm. betaine-aldehyde dehydrogenase (EC 1.2.1.8), encoded by PSPA7_RS29365.
- creatine + H2O ⇌ Sarcosine + Urea in the cytoplasm. Creatine amidinohydrolase, encoded by PSPA7_RS18635.
- H2O + O2 + Sarcosine → formaldehyde + Glycine + Hydrogen peroxide in the cytoplasm. sarcosine oxidase (EC 1.5.3.1), encoded by PSPA7_RS29580 and PSPA7_RS29590.
- Glycine + H+ + Lipoylprotein → S-Aminomethyldihydrolipoylprotein + CO2 in the cytoplasm. glycine-cleavage complex (EC 1.4.4.2), encoded by PSPA7_RS28430 or PSPA7_RS13370 or WP_012077749.1.
- S-Aminomethyldihydrolipoylprotein + 5,6,7,8-Tetrahydrofolate → Dihydrolipolprotein + 5,10-Methylenetetrahydrofolate + Ammonium in the cytoplasm. glycine cleavage complex (EC 2.1.2.10), encoded by ((PSPA7_RS13365 or PSPA7_RS28435) and (PSPA7_RS13385 or PSPA7_RS28440)) or purN [WP_003155959.1] or PSPA7_RS21705.
- Dihydrolipolprotein + NAD+ → H+ + Lipoylprotein + NADH in the cytoplasm. glycine-cleavage complex (EC 1.8.1.4), encoded by PSPA7_RS26495 or WP_003157093.1 or ((PSPA7_RS28430 or PSPA7_RS13370) and (PSPA7_RS13365 or PSPA7_RS28435)) or (unknown gene and (PSPA7_RS28435 or PSPA7_RS13365) and unknown gene).
- L-serine + 5,6,7,8-Tetrahydrofolate ⇌ Glycine + H2O + 5,10-Methylenetetrahydrofolate in the cytoplasm. Glycine Hydroxymethyltransferase, Reversible (EC 2.1.2.1), encoded by 381754.6.2668.peg or 381754.6.5000.peg or 381754.6.5901.peg.
- L-threonine ⇌ Acetaldehyde + Glycine in the cytoplasm. Threonine Aldolase (EC 4.1.2.5), encoded by 381754.6.4395.peg or 381754.6.5899.peg.
- O2 + D-proline → 1-pyrroline-2-carboxylate + Hydrogen peroxide + H+ in the cytoplasm. pro-D[c]:oxygen oxidoreductase (deaminating) (EC 1.4.3.3), encoded by PSPA7_RS19580 or WP_012076602.1.
- H+ + 3-hydroxypyruvate + NADH ⇌ D-glycerate + NAD+ in the cytoplasm. glycerate dehydrogenase (EC 1.1.1.29), encoded by PSPA7_RS05750 or PSPA7_RS05750 or WP_012077360.1 or PSPA7_RS25140 or PSPA7_RS05750.
- H+ + 3-hydroxypyruvate + NADPH ⇌ D-glycerate + NADP+ in the cytoplasm. Glycerate dehydrogenase (NADP) (EC 1.1.1.79, 1.1.1.81), encoded by PSPA7_RS05750 or PSPA7_RS05750.
- L-homoserine + NAD+ ⇌ L-Aspartate 4-semialdehyde + H+ + NADH in the cytoplasm. homoserine dehydrogenase (NADH) (EC 1.1.1.3), encoded by 381754.6.1326.peg.
- L-homoserine + NADP+ ⇌ L-Aspartate 4-semialdehyde + H+ + NADPH in the cytoplasm. homoserine dehydrogenase (NADPH) (EC 1.1.1.3), encoded by 381754.6.1326.peg.
- ATP + L-homoserine → ADP + H+ + O-phosphonato-L-homoserine(2-) in the cytoplasm. homoserine kinase (EC 2.7.1.39), encoded by 381754.6.3383_6.peg or 381754.6.5991_6.peg.
- H2O + O-phosphonato-L-homoserine(2-) → phosphate + L-threonine in the cytoplasm. Threonine Synthase (EC 4.2.3.1), encoded by 381754.6.1327.peg.
- L-threonine → 2-Oxobutanoate + Ammonium in the cytoplasm. L-Threonine Deaminase (EC 4.3.1.19), encoded by 381754.6.3888_3.peg or 381754.6.395_3.peg or 381754.6.4194_2.peg or 381754.6.4451_1.peg.
- H2O + H+ + O-Carbamoyl-L-serine ⇌ CO2 + 2 Ammonium + Pyruvate in the cytoplasm. O-carbamoyl-L-serine ammonia-lyase (decarboxylating; pyruvate-forming), encoded by B7D75_RS27890 [WP_033998040.1] or WP_041025476.1.
- 3-Phospho-D-glycerate + NAD+ ⇌ 3-phosphonatooxypyruvate(3-) + H+ + NADH in the cytoplasm. 3-Phospho-D-glycerateNAD+ 2-oxidoreductase (EC 1.1.1.95), encoded by 381754.6.3919.peg or 381754.6.5029.peg.
- 3-phosphonatooxypyruvate(3-) + L-glutamate → 2-Oxoglutarate + O-Phospho-L-serine in the cytoplasm. Phosphoserine Transaminase (EC 2.6.1.52), encoded by 381754.6.1898_2.peg.
- H2O + O-Phospho-L-serine → phosphate + L-serine in the cytoplasm. Phosphoserine Phosphatase (L-Serine) (EC 3.1.3.3), encoded by 381754.6.1808_4.peg or 381754.6.400_4.peg or 381754.6.4055_4.peg or 381754.6.5407_4.peg or 381754.6.5772_4.peg or 381754.6.6044_4.peg.
- Hydrogen sulfide + L-serine → L-cysteine + H2O in the cytoplasm. L-Serine hydro-lyase (adding homocysteine), encoded by PSPA7_RS02375 or WP_003157911.1.
- D-serine → Ammonium + Pyruvate in the cytoplasm. d_Serine deaminase (EC 4.3.1.18), encoded by PSPA7_RS08480 or WP_012074892.1.

Genes: WP_003150869.1, PSPA7_RS09440, 381754.6.1754_2.peg, 381754.6.1936_2.peg, 381754.6.1937_2.peg, 381754.6.4393.peg, PSPA7_RS29365, WP_012074653.1, PSPA7_RS20960, PSPA7_RS29360, WP_012074282.1, WP_012075569.1, PSPA7_RS18585, PSPA7_RS15700, PSPA7_RS14115, PSPA7_RS29635, WP_012075750.1, WP_003157533.1, WP_012074339.1, WP_012077818.1, WP_012076815.1, PSPA7_RS28295, PSPA7_RS15165, WP_003157288.1, PSPA7_RS00155, PSPA7_RS12570, PSPA7_RS18635, PSPA7_RS02375, WP_003157911.1, PSPA7_RS19580, WP_012076602.1, PSPA7_RS28430, PSPA7_RS13370, WP_012077749.1, PSPA7_RS13365, PSPA7_RS28435, PSPA7_RS13385, PSPA7_RS28440, purN, PSPA7_RS21705, PSPA7_RS26495, WP_003157093.1, 381754.6.2668.peg, 381754.6.5000.peg, 381754.6.5901.peg, PSPA7_RS05750, WP_012077360.1, PSPA7_RS25140, 381754.6.1326.peg, 381754.6.3383_6.peg, 381754.6.5991_6.peg, B7D75_RS27890, WP_041025476.1, 381754.6.3919.peg, 381754.6.5029.peg, 381754.6.1898_2.peg, 381754.6.1808_4.peg, 381754.6.400_4.peg, 381754.6.4055_4.peg, 381754.6.5407_4.peg, 381754.6.5772_4.peg, 381754.6.6044_4.peg, PSPA7_RS29580, PSPA7_RS29590, PSPA7_RS08480, WP_012074892.1, 381754.6.4395.peg, 381754.6.5899.peg, 381754.6.3888_3.peg, 381754.6.395_3.peg, 381754.6.4194_2.peg, 381754.6.4451_1.peg, 381754.6.1327.peg

Subsystem: Glycine, serine, alanine, and threonine metabolism